# Protein modification > targeting peptide maturation > plastid > carboxy-terminal processing peptidase (CtpA)

Organism: Daucus carota
Source: MapMan bin assignment (PLAZA 5.0)

Genes assigned to this bin (3):
- DCAR_002290
- DCAR_013578
- DCAR_031456

Identifier: 18.11.3.3
Parent bin: Protein modification > targeting peptide maturation > plastid
